# Naphthalene degradation - Chryseobacterium balustinum
KEGG pathway cbp00626
Organism: Chryseobacterium balustinum (Prokaryotes > Bacteria > Bacteroidota > Chryseobacterium)
Derived from the reference map by orthology, which does not show that the pathway is active here.
Only part of this genome's gene assignments is listed here.
Class: Metabolism > Xenobiotics biodegradation and metabolism

Reactions
* 1-Hydroxymethylnaphthalene => 1-Naphthaldehyde. 1-Hydroxymethylnaphthalene + NAD+ <=> 1-Naphthaldehyde + NADH + H+ (R06917, EC 1.1.1.1). Catalysed by alcohol dehydrogenase, propanol-preferring: adhP (EB354_15190).
* (2-Naphthyl)methanol => 2-Naphthaldehyde. (2-Naphthyl)methanol + NAD+ <=> 2-Naphthaldehyde + NADH + H+ (R06927, EC 1.1.1.1). Catalysed by alcohol dehydrogenase, propanol-preferring: adhP.
